Proteasomal Pup-dependent pathway in Corynebacterium canis

Class: Protein degradation. Proteins placed by automatic annotation (unreviewed entries).

Other members. Genes: pafA (FRX94_00450, A0A5C5USJ2), pup (FRX94_00455, A0A5C5UT75)
